AGORA2 Bacteroides clarus ERR2221196: Plant polysaccharide degradation
Organism: Bacteroides clarus ERR2221196
4 reactions and 6 genes.

- H2O + Melibiose -> D-Galactose + D-glucose in the cytosol. a-galactosidase (melibiose) (EC 3.2.1.22), encoded by Bacteroides_clarus_ERR2221196.RAST.CDS.2882 or Bacteroides_clarus_ERR2221196.RAST.CDS.3381 or Bacteroides_clarus_ERR2221196.RAST.CDS.310 or Bacteroides_clarus_ERR2221196.RAST.CDS.2699 or Bacteroides_clarus_ERR2221196.RAST.CDS.2692.
- H2O + Stachyose <-> D-Galactose + Raffinose in the cytosol. a-galactosidase (stachyose) (EC 3.2.1.22), encoded by Bacteroides_clarus_ERR2221196.RAST.CDS.2882 or Bacteroides_clarus_ERR2221196.RAST.CDS.2692 or Bacteroides_clarus_ERR2221196.RAST.CDS.310 or Bacteroides_clarus_ERR2221196.RAST.CDS.2699 or Bacteroides_clarus_ERR2221196.RAST.CDS.3381.
- H2O + Raffinose -> D-Galactose + Sucrose in the cytosol. Raffinose galactohydrolase (EC 3.2.1.22), encoded by Bacteroides_clarus_ERR2221196.RAST.CDS.2882 or Bacteroides_clarus_ERR2221196.RAST.CDS.2699 or Bacteroides_clarus_ERR2221196.RAST.CDS.310 or Bacteroides_clarus_ERR2221196.RAST.CDS.2692 or Bacteroides_clarus_ERR2221196.RAST.CDS.3381.
- H2O + Sucrose -> D-Fructose + D-glucose in the cytosol. sucrose hydrolyzing enzyme (EC 3.2.1.26), encoded by Bacteroides_clarus_ERR2221196.RAST.CDS.2783.

Genes: Bacteroides_clarus_ERR2221196.RAST.CDS.2882, Bacteroides_clarus_ERR2221196.RAST.CDS.3381, Bacteroides_clarus_ERR2221196.RAST.CDS.310, Bacteroides_clarus_ERR2221196.RAST.CDS.2699, Bacteroides_clarus_ERR2221196.RAST.CDS.2692, Bacteroides_clarus_ERR2221196.RAST.CDS.2783